# Polycladomyces abyssicola JIR-001

Carbohydrate-active enzymes of this genome, by CAZy family (locus or protein name [GenBank protein]).
Taxonomy ID: 1125966
Lineage: cellular organisms; Bacteria; Bacillati; Bacillota; Bacilli; Caryophanales; Thermoactinomycetaceae; Polycladomyces
Glycoside Hydrolases (GH) in 17 proteins; GlycosylTransferases (GT) in 31 proteins; Carbohydrate Esterases (CE) in 7 proteins; Carbohydrate-Binding Modules (CBM) in 3 proteins

GH2
  JIR001_17320 [BCU81949.1]
GH3
  JIR001_24700 [BCU82687.1]
  JIR001_12050 [BCU81422.1]
GH4
  JIR001_28690 [BCU83086.1]
GH13
  JIR001_02550 [BCU80472.1]
  JIR001_11240 (fragment) [BCU81341.1]
  JIR001_29360 (TreA) [BCU83153.1]
  JIR001_11230 (fragment) [BCU81340.1]
GH15
  JIR001_17100 [BCU81927.1]
GH18
  JIR001_26770 [BCU82894.1]
  JIR001_16320 (YaaH) [BCU81849.1]
GH20
  JIR001_23280 [BCU82545.1]
GH23
  JIR001_08670 [BCU81084.1]
GH25
  JIR001_07380 [BCU80955.1]
GH57+GT4
  JIR001_17120 [BCU81929.1]
GH130
  JIR001_09260 [BCU81143.1]
GH171
  JIR001_00810 (YbbC) [BCU80298.1]
GT1
  JIR001_28700 [BCU83087.1]
GT2
  JIR001_17180 (fragment) [BCU81935.1]
  JIR001_26500 (HasA) [BCU82867.1]
  JIR001_10210 (fragment) [BCU81238.1]
  JIR001_00530 [BCU80270.1]
  JIR001_10200 [BCU81237.1]
GT4
  JIR001_16100 [BCU81827.1]
  JIR001_30160 [BCU83233.1]
  JIR001_17370 (fragment) [BCU81954.1]
  JIR001_30090 [BCU83226.1]
  JIR001_10170 (YtcC) [BCU81234.1]
  JIR001_17190 (fragment) [BCU81936.1]
  JIR001_25150 [BCU82732.1]
  JIR001_17380 (fragment) [BCU81955.1]
  JIR001_30080 [BCU83225.1]
GT28
  JIR001_25830 [BCU82800.1]
  JIR001_20320 (Murg1) [BCU82249.1]
  JIR001_27580 [BCU82975.1]
  JIR001_21220 [BCU82339.1]
GT51
  JIR001_26490 (Pbpf_2) [BCU82866.1]
  JIR001_24580 (Pbp1B) [BCU82675.1]
  JIR001_23000 (Pbp2a_1) [BCU82517.1]
  JIR001_04170 (Pbpf_1) [BCU80634.1]
  JIR001_28220 (Pbp2a_2) [BCU83039.1]
  JIR001_31510 [BCU83368.1]
GT108
  JIR001_09250 [BCU81142.1]
GT119
  JIR001_20330 (Spove_1) [BCU82250.1]
  JIR001_21550 [BCU82372.1]
  JIR001_21560 (Spove_2) [BCU82373.1]
GT121
  JIR001_27570 [BCU82974.1]
CE4
  JIR001_18310 (YlxY) [BCU82048.1]
  JIR001_02190 (PdaB) [BCU80436.1]
  JIR001_10710 [BCU81288.1]
  JIR001_10800 [BCU81297.1]
CE9
  JIR001_24830 [BCU82700.1]
  JIR001_23150 (Nagα-2) [BCU82532.1]
CE14
  JIR001_16090 (YpjG) [BCU81826.1]
CBM50
  JIR001_10750 [BCU81292.1]
  JIR001_27550 [BCU82972.1]
CBM50+CBM50
  JIR001_30670 [BCU83284.1]